# SNARE interactions in vesicular transport - Opisthocomus hoazin (hoatzin)
KEGG pathway oha04130
Organism: Opisthocomus hoazin (hoatzin) (Eukaryotes > Animals > Birds > other Neoaves)
The steps and any description are KEGG's general ones. This genome's genes are matched to them by orthology.
Class: Genetic Information Processing > Folding, sorting and degradation

## Interactions and regulation (reference wiring, genes placed by orthology)
VAMP1/VAMP3/104335416 [VAMP2] activates the complex of SNAP23 + STX2.
VAMP4 activates the complex of SNAP23 + STX2.
VAMP4 activates the complex of STX16 + STX6 + VTI1B/VTI1A.
BET1/BET1L activates the complex of SEC22B + GOSR2.
SEC22B activates the complex of BNIP1 + USE1 + STX18.

## Genes
STX2 (104327559): syntaxin-2 isoform X1 [K08486]
STX11 (104327225): syntaxin-11 [K08487]
STX19 (104328375): syntaxin-19 [K08487]
STX7 (104327058): syntaxin-7 [K08488]
STX16 (104328795): syntaxin-16 isoform X1 [K08489]
STX17 (104335553): syntaxin-17 [K08491]
STX18 (104331090): syntaxin-18 [K08492]
VTI1B (104326969): vesicle transport through interaction with t-SNAREs homolog 1B [K08493]
VTI1A (104329503): vesicle transport through interaction with t-SNAREs homolog 1A [K08493]
GOSR1 (104327168): Golgi SNAP receptor complex member 1 [K08495]
GOSR2 (104332209): Golgi SNAP receptor complex member 2 [K08496]
BNIP1 (104326357): vesicle transport protein SEC20 [K08497]
STX6 (104333733): syntaxin-6 [K08498]
STX8 (104328484): syntaxin-8 [K08501]
BET1 (104330913): BET1 homolog [K08504]
BET1L (104333127): BET1-like protein [K08504]
USE1 (104328838): vesicle transport protein USE1 [K08507]
SNAP23 (104328121): synaptosomal-associated protein 23 isoform X1 [K08508]
SNAP29 (104334924): synaptosomal-associated protein 29 [K08509]
VAMP1 (104327295): vesicle-associated membrane protein 1 [K08510]
104335416: vesicle-associated membrane protein 2-like [K13504]
VAMP3 (104330208): vesicle-associated membrane protein 3 [K13505]
VAMP4 (104333756): vesicle-associated membrane protein 4 [K08513]
VAMP7 (104333413): vesicle-associated membrane protein 7 isoform X1 [K08515]
SEC22B (104333768): vesicle-trafficking protein SEC22b [K08517]
